Acp3
Organism: Rattus norvegicus (translated from human by orthology)
Identifier: P20646
Protein name: Prostatic acid phosphatase

Regulation collected from pathway and interaction resources:
Erbb2 acts on Acp3 [HPRD, PhosphoPoint; PMID 10851066, 11067847, 9705354]
A0A0G2JSI8 activates Acp3 [SPIKE; PMID 3878148]
A0A0G2JSI8 induces transcription of Acp3 [DoRothEA-A, HTRIdb, IntAct, RegNetwork, TRED, DoRothEA confidence A; PMID 20610535]
Myc (Myc proto-oncogene protein) induces transcription of Acp3 [DoRothEA-A, HTRI, HTRIdb, RegNetwork, TRED, DoRothEA confidence A; PMID 12695333]
Binding partners, no direction known: Acp3 [HINT, HPRD, IntAct, Lit-BM-17; PMID 10639192, 12525165, 18083097, 24657436, 38341922, 8407898, 9584847, 9804805]